# Cell wall organisation > Casparian strip formation

Organism: Aegilops tauschii
Source: MapMan bin assignment (PLAZA 5.0)

Cell wall organisation > Casparian strip formation > regulatory protein (MYB36) (2):
AET1Gv20614600, AET6Gv20857100

Cell wall organisation > Casparian strip formation > lignin polymerization scaffold protein (CASP) (1):
- AET7Gv20815600

Identifier: 21.10
Parent bin: Cell wall organisation
Child terms with annotated genes: Cell wall organisation > Casparian strip formation > regulatory protein (MYB36) (2); Cell wall organisation > Casparian strip formation > lignin polymerization scaffold protein (CASP) (1)
